Pathway: Phosphotransferase system (PTS) - Paramixta manurensis
KEGG pathway pmak02060
Organism: Paramixta manurensis (Prokaryotes > Bacteria > Enterobacteria > Paramixta)
Projected from a reference pathway through KEGG orthologs, so not all of it need apply to this organism.
Class: Environmental Information Processing > Membrane transport

Interactions and regulation (reference wiring, genes placed by orthology):
Key: -> activation, -| inhibition, => induced expression, =| repressed expression, --- binding, -+- dissociation, ..> indirect effect, -/- lost interaction, ... state change.
PMPD1_3194 [ptsI] -> PMPD1_3193 [ptsH] (phosphorylation)
PMPD1_3193 [ptsH] -> the complex of PMPD1_3195 [crr] + PMPD1_1833 [ptsG]; PMPD1_1425 [nagE]; the complex of PMPD1_2144 [malX] + PMPD1_3195 [crr]; PMPD1_2626 [bglF]/PMPD1_3618 [bglF]; PMPD1_3195 [crr]; the complex of PMPD1_1483 [treB] + PMPD1_3195 [crr]; the complex of PMPD1_3978 [murP] + PMPD1_3195 [crr]; the complex of PMPD1_0541 [celB]/PMPD1_1133 [celB] + PMPD1_0538 [celA]/PMPD1_1132 [celA] + PMPD1_0539 [celC]/PMPD1_1134 [celC]; PMPD1_1124 [cmtB]/PMPD1_0116 [mtlA]/PMPD1_1128 [mtlA]; the complex of PMPD1_2423 [manZ] + PMPD1_2422 [manY] + PMPD1_2421 [manX]; the complex of PMPD1_1096 [srlE] + PMPD1_1095 [srlB] + PMPD1_1094 [srlA]; the complex of PMPD1_0228 [gatB] + PMPD1_0229 [gatC] + PMPD1_0230 [gatA]; the complex of PMPD1_3011 [ulaA] + PMPD1_3013 [ulaC] + PMPD1_3012 [ulaB] (phosphorylation)
The complex of PMPD1_3195 [crr] + PMPD1_1833 [ptsG] is linked to D-Glucose 6-phosphate (relation type not given)
The complex of PMPD1_2423 [manZ] + PMPD1_2422 [manY] + PMPD1_2421 [manX] is linked to D-Mannose 6-phosphate (relation type not given)
PMPD1_1425 [nagE] is linked to N-Acetyl-D-glucosamine 6-phosphate (relation type not given)
The complex of PMPD1_2144 [malX] + PMPD1_3195 [crr] is linked to Maltose 6'-phosphate/D-Glucose 6-phosphate (relation type not given)
PMPD1_2626 [bglF]/PMPD1_3618 [bglF] is linked to Arbutin 6-phosphate/Salicin 6-phosphate (relation type not given)
PMPD1_3195 [crr] is linked to Arbutin 6-phosphate/Salicin 6-phosphate/6-Phospho-beta-D-glucosyl-(1,4)-D-glucose (relation type not given)
The complex of PMPD1_3978 [murP] + PMPD1_3195 [crr] is linked to N-Acetylmuramic acid 6-phosphate (relation type not given)
The complex of PMPD1_1483 [treB] + PMPD1_3195 [crr] is linked to alpha,alpha'-Trehalose 6-phosphate (relation type not given)
The complex of PMPD1_0228 [gatB] + PMPD1_0229 [gatC] + PMPD1_0230 [gatA] is linked to Galactitol 1-phosphate (relation type not given)
The complex of PMPD1_1096 [srlE] + PMPD1_1095 [srlB] + PMPD1_1094 [srlA] is linked to Sorbitol 6-phosphate (relation type not given)
PMPD1_1124 [cmtB]/PMPD1_0116 [mtlA]/PMPD1_1128 [mtlA] is linked to D-Mannitol 1-phosphate (relation type not given)
The complex of PMPD1_3011 [ulaA] + PMPD1_3013 [ulaC] + PMPD1_3012 [ulaB] is linked to L-Ascorbate 6-phosphate (relation type not given)
The complex of PMPD1_0541 [celB]/PMPD1_1133 [celB] + PMPD1_0538 [celA]/PMPD1_1132 [celA] + PMPD1_0539 [celC]/PMPD1_1134 [celC] is linked to N,N'-Diacetylchitobiose 6'-phosphate/6-Phospho-beta-D-glucosyl-(1,4)-D-glucose (relation type not given)
PMPD1_3194 [ptsI] -> PMPD1_2918 [fruB]/PMPD1_3193 [ptsH] (phosphorylation)
PMPD1_2918 [fruB]/PMPD1_3193 [ptsH] -> PMPD1_2916 [fruA] (phosphorylation)
D-Glucose is linked to the complex of PMPD1_3195 [crr] + PMPD1_1833 [ptsG] (relation type not given)
D-Mannose is linked to the complex of PMPD1_2423 [manZ] + PMPD1_2422 [manY] + PMPD1_2421 [manX] (relation type not given)
PMPD1_2917 [fruK] is linked to beta-D-Fructose 1,6-bisphosphate (relation type not given)
N-Acetyl-D-glucosamine is linked to PMPD1_1425 [nagE] (relation type not given)
Maltose/D-Glucose is linked to the complex of PMPD1_2144 [malX] + PMPD1_3195 [crr] (relation type not given)
PMPD1_3582 [ptsP] -> PMPD1_0480 [ptsO] (phosphorylation)
PMPD1_0480 [ptsO] -> PMPD1_0482 [ptsN] (phosphorylation)
Arbutin/Salicin is linked to PMPD1_2626 [bglF]/PMPD1_3618 [bglF] (relation type not given)
Arbutin/Salicin/Cellobiose is linked to PMPD1_3195 [crr] (relation type not given)
Nitrogen is linked to PMPD1_0482 [ptsN] (relation type not given)
alpha,alpha-Trehalose is linked to the complex of PMPD1_1483 [treB] + PMPD1_3195 [crr] (relation type not given)
N-Acetylmuramate is linked to the complex of PMPD1_3978 [murP] + PMPD1_3195 [crr] (relation type not given)
D-Sorbitol is linked to the complex of PMPD1_1096 [srlE] + PMPD1_1095 [srlB] + PMPD1_1094 [srlA] (relation type not given)
Galactitol is linked to the complex of PMPD1_0228 [gatB] + PMPD1_0229 [gatC] + PMPD1_0230 [gatA] (relation type not given)
Mannitol is linked to PMPD1_1124 [cmtB]/PMPD1_0116 [mtlA]/PMPD1_1128 [mtlA] (relation type not given)
Ascorbate is linked to the complex of PMPD1_3011 [ulaA] + PMPD1_3013 [ulaC] + PMPD1_3012 [ulaB] (relation type not given)
Cellobiose/Chitobiose is linked to the complex of PMPD1_0541 [celB]/PMPD1_1133 [celB] + PMPD1_0538 [celA]/PMPD1_1132 [celA] + PMPD1_0539 [celC]/PMPD1_1134 [celC] (relation type not given)

Genes:
PMPD1_3194: Phosphoenolpyruvate-protein phosphotransferase [K08483; EC 2.7.3.9]
PMPD1_3193: Phosphocarrier protein HPr [K02784]
PMPD1_3195: PTS glucose transporter subunit IIA [K02777; EC 2.7.1.-]
PMPD1_1833: PTS glucose transporter subunit IIBC [K02779; EC 2.7.1.199]
PMPD1_1425: PTS N-acetyl glucosamine transporter subunit IIABC [K02804; EC 2.7.1.193]
PMPD1_2144: PTS maltose transporter subunit IICB [K02791; EC 2.7.1.199, 2.7.1.208]
PMPD1_2626: PTS beta-glucoside transporter subunit IIABC [K02757; EC 2.7.1.-]
PMPD1_3618: PTS beta-glucoside transporter subunit EIIBCA [K02757; EC 2.7.1.-]
PMPD1_1483: PTS system, trehalose-specific IIC component [K02819; EC 2.7.1.201]
PMPD1_3978: PTS system N-acetylmuramic acid transporter subunits IIBC [K11192; EC 2.7.1.192]
PMPD1_1124: PTS sugar transporter subunit IIA [K02798; EC 2.7.1.197]
PMPD1_0116: PTS system, mannitol-specific enzyme IIABC component [K02800; EC 2.7.1.197]
PMPD1_1128: PTS mannitol transporter subunit IICB [K02800; EC 2.7.1.197]
PMPD1_0539: PTS system, cellobiose-specific IIA component [K02759; EC 2.7.1.196, 2.7.1.205]
PMPD1_1134: PTS system, cellobiose-specific IIA component [K02759; EC 2.7.1.196, 2.7.1.205]
PMPD1_0538: PTS system, cellobiose-specific IIB component [K02760; EC 2.7.1.196, 2.7.1.205]
PMPD1_1132: PTS system, cellobiose-specific IIB component [K02760; EC 2.7.1.196, 2.7.1.205]
PMPD1_0541: PTS system, cellobiose-specific IIC component [K02761]
PMPD1_1133: PTS system, cellobiose-specific IIC component [K02761]
PMPD1_2421: PTS system, mannose-specific IIAB component [K02794; EC 2.7.1.191]
PMPD1_2422: PTS system, mannose-specific IIC component [K02795]
PMPD1_2423: PTS system, mannose-specific IID component [K02796]
PMPD1_1095: PTS system, glucitol/sorbitol-specific IIA component [K02781; EC 2.7.1.198]
PMPD1_1096: PTS system, glucitol/sorbitol-specific IIB component [K02782; EC 2.7.1.198]
PMPD1_1094: PTS system, glucitol/sorbitol-specific IIC component [K02783]
PMPD1_0230: PTS system, galactitol-specific IIA component [K02773; EC 2.7.1.200]
PMPD1_0228: PTS system, galactitol-specific IIB component [K02774; EC 2.7.1.200]
PMPD1_0229: PTS system, galactitol-specific IIC component [K02775]
PMPD1_3013: PTS system, ascorbate-specific IIA component [K02821; EC 2.7.1.194]
PMPD1_3012: PTS system, ascorbate-specific IIB component [K02822; EC 2.7.1.194]
PMPD1_3011: PTS system, ascorbate-specific IIC component [K03475]
PMPD1_2918: phosphocarrier protein FPr [K11183; EC 2.7.1.202]
PMPD1_2916: PTS system fructose-specific transporter subunits IIBC [K02770; EC 2.7.1.202]
PMPD1_2917: Phosphofructokinase [K00882; EC 2.7.1.56]
PMPD1_3582: Phosphoenolpyruvate-protein phosphotransferase [K08484; EC 2.7.3.9]
PMPD1_0480: PTS phosphocarrier protein NPr [K08485]
PMPD1_0482: PTS IIA-like nitrogen regulatory protein PtsN [K02806; EC 2.7.1.-]
